L-tyrosine biosynthesis in Listeria aquatica FSL S10-1188

Class: Amino-acid biosynthesis. Proteins placed by automatic annotation (unreviewed entries).

Sub-pathway: (4-hydroxyphenyl)pyruvate from prephenate (NAD(+) route)
Step 1 of 1: prephenate dehydrogenase (EC 1.3.1.12). Genes: MAQA_05488 (W7AX08)
  prephenate + NAD(+) = 3-(4-hydroxyphenyl)pyruvate + CO2 + NADH [RHEA:13869]
